Nitrotoluene degradation in Mammaliicoccus sciuri
Subsystem of 1296.67 (emmamglass/ProbioticsAndWomensHealth), a genome-scale metabolic model of Mammaliicoccus sciuri. It holds 4 reactions and 3 genes.
The model file names no subsystems; reactions are grouped by the subsystem or pathway that their identifiers have in BiGG, VMH, KEGG or MetaCyc, so a group may be only a fragment of its pathway.
The model names genes by KEGG entries, such as adp:NCTC12871_01555. These are probably homologs, not this organism's own genes.

1. rxn07804 (rxn07804_c), EC 1.-.-.-
   Trinitrotoluene + 2 NADPH + 2 H+ ⇌ 4-Hydroxylamino-2,6-dinitrotoluene + H2O + 2 NADP  (cytosol)
   Genes: adp:NCTC12871_01555 or msq:BKP64_00830

2. rxn07807 (rxn07807_c), EC 1.-.-.-
   2 NADH + 2 H+ + Trinitrotoluene ⇌ H2O + 2 NAD + 4-Hydroxylamino-2,6-dinitrotoluene  (cytosol)
   Genes: adp:NCTC12871_01555 or msq:BKP64_00830

3. rxn07832 (rxn07832_c), EC 1.-.-.-
   2 NADH + 2 H+ + Trinitrotoluene ⇌ 2-Hydroxylamino-4,6-dinitrotoluene + H2O + 2 NAD  (cytosol)
   Genes: adp:NCTC12871_01555 or msq:BKP64_00830

4. acetyl-CoA:2,4-diamino-6-nitrotoluene N-acetyltransferase (rxn07826_c), EC 2.3.1.5
   2,4-Diamino-6-nitrotoluene + Acetyl-CoA → 4-Acetamido-2-amino-6-nitrotoluene + CoA  (cytosol)
   Genes: pbj:VN24_21995